# Pertussis - Polaromonas sp. JS666
KEGG pathway pol05133
Organism: Polaromonas sp. JS666 (Prokaryotes > Bacteria > Betaproteobacteria > Polaromonas)
The steps and any description are KEGG's general ones. This genome's genes are matched to them by orthology.
Class: Human Diseases > Infectious disease: bacterial

Pertussis, also known as whooping cough, is an acute respiratory infectious disease caused by a bacteria called Bordetella Pertussis. The characteristic symptoms are paroxysmal cough, inspiratory wheezing and post-tussive vomiting. Following the inhalation of respiratory secretions from an infected individual, bacteria enter the upper respiratory tract and adhere to epithelial cells. Several adhesion factors have been implicated: the filamentous hemagglutinin (FHA), fimbriae, and pertactin (Prn). Pertussis toxin (Ptx) and adenylate cyclase toxin (ACT) have been identified so far as major protein toxins of B. pertussis. PTX is a hexameric AB5-type exotoxin. Catalytic A subunit catalyzes the ADP-ribosylation of the Gi subunits of the heterotrimeric G protein, then inhibits multiple downstream pathways. ACT is able to penetrate the cytoplasmic membrane of host cells and becomes activated through the cleavage and the binding of calmodulin (CaM). Activated ACT converts ATP to cyclic AMP and subverts cellular signaling pathways.

[Interactions and regulation (reference wiring, genes placed by orthology)]
* Magnesium sulfate is linked to Bpro_2468 [evgS] (relation type not given).
* Nicotinate is linked to Bpro_2468 [evgS] (relation type not given).

[Genes]
* Bpro_0610: fimbrial biogenesis outer membrane usher protein [K07347]
* Bpro_1023: cytolysin-activating lysine-acyltransferase [K07389; EC 2.3.1.-]
* Bpro_2468: PAS/PAC sensor hybrid histidine kinase [K07679; EC 2.7.13.3]
* Bpro_1021: Type I secretion membrane fusion protein, HlyD [K11003]
* Bpro_1020: Type I secretion system ATPase, HlyB [K11004]
* Bpro_1022: Type I secretion outer membrane protein, TolC [K12340]
* Bpro_1664: Type I secretion outer membrane protein, TolC [K12340]
* Bpro_5561: outer membrane efflux protein [K12340]
